# Protein biosynthesis > organelle machinery > mitochondrial ribosome > large ribosomal subunit proteome > component mtRPL19

Organism: Davidia involucrata
Source: MapMan bin assignment (PLAZA 5.0)

Genes assigned to this bin (2):
- Dinv33811
- Dinv11485

Identifier: 17.7.1.1.18
Parent bin: Protein biosynthesis > organelle machinery > mitochondrial ribosome > large ribosomal subunit proteome
